Organism: Marinicella litoralis. Proteins placed by automatic annotation (unreviewed entries).

Sub-pathway: 7,8-dihydroneopterin triphosphate from GTP
Step 1 of 1: GTP cyclohydrolase I (EC 3.5.4.16). Genes: folE2 (C8D91_0507, A0A4R6Y0J5)
  GTP + H2O = 7,8-dihydroneopterin 3'-triphosphate + formate + H(+) [RHEA:17473]

Pathway: 7,8-dihydroneopterin triphosphate biosynthesis (cofactor biosynthesis) in Marinicella litoralis.
